Organism: Vigna radiata
Source: PlantRegMap
Method: promoter motif matches that lie in conserved elements or pass the FunTFBS conservation filter

Targets with a functional binding site (FunTFBS) (42):
Vradi0043s00570, Vradi0048s00540, Vradi0083s00020, Vradi01g01740, Vradi01g02490, Vradi01g10860, Vradi01g12560, Vradi02g04350, Vradi02g05230, Vradi02g11300, Vradi0315s00140, Vradi0322s00060, Vradi03g03050, Vradi04g01350, Vradi04g04920, Vradi04g10390, Vradi05g06470, Vradi05g16580, Vradi05g17480, Vradi06g01430, Vradi06g02120, Vradi06g06990, Vradi06g10470, Vradi07g00250, Vradi07g02920,
Vradi07g05190, Vradi07g11100, Vradi07g18950, Vradi07g22940, Vradi07g23620, Vradi08g07750, Vradi08g10360, Vradi08g14180, Vradi08g22710, Vradi09g02250, Vradi09g06700, Vradi10g10840, Vradi10g11050, Vradi10g13000, Vradi11g02220, Vradi11g09350, Vradi11g10990

Targets with a motif in a conserved element (105):
Vradi0100s00460, Vradi10g08350, Vradi11g06420, Vradi0154s00110, Vradi10g01090, Vradi0443s00020, Vradi10g09250, Vradi05g13240, Vradi05g19120, Vradi03g01570, Vradi10g04900, Vradi08g17330, Vradi0007s00050, Vradi11g02750, Vradi0146s00260, Vradi08g12080, Vradi0544s00020, Vradi11g02100, Vradi10g00970, Vradi01g05590, Vradi08g06920, Vradi0111s00210, Vradi05g23300, Vradi06g10340, Vradi03g07880,
Vradi01g08390, Vradi11g02850, Vradi11g10500, Vradi02g02390, Vradi08g23360, Vradi0273s00060, Vradi08g17230, Vradi05g18110, Vradi05g02630, Vradi08g10820, Vradi03g05550, Vradi07g11330, Vradi07g26070, Vradi08g19430, Vradi0100s00430, Vradi11g01540, Vradi08g10930, Vradi02g02240, Vradi03g03980, Vradi0083s00240, Vradi0122s00300, Vradi07g00780, Vradi09g09460, Vradi10g02520, Vradi05g09300,
Vradi0201s00190, Vradi0394s00030, Vradi07g11200, Vradi04g10540, Vradi0007s00990, Vradi11g10310, Vradi05g23170, Vradi07g21780, Vradi0304s00040, Vradi05g11600, Vradi10g11150, Vradi07g26350, Vradi06g10900, Vradi09g01930, Vradi07g05870, Vradi08g07630, Vradi07g29550, Vradi04g00330, Vradi11g11110, Vradi09g02020, Vradi07g27490, Vradi06g07920, Vradi10g03580, Vradi08g16840, Vradi05g14240,
Vradi07g21150, Vradi07g25500, Vradi07g29510, Vradi0394s00060, Vradi08g10010, Vradi07g00960, Vradi06g04890, Vradi04g07130, Vradi07g17390, Vradi0180s00200, Vradi0007s02240, Vradi11g11780, Vradi09g02650, Vradi07g07800, Vradi05g16600, Vradi03g02160, Vradi04g04380, Vradi04g05830, Vradi05g21030, Vradi10g08950, Vradi07g16000, Vradi08g14530, Vradi09g04450, Vradi09g01260, Vradi05g19160,
Vradi10g09720, Vradi07g09680, Vradi05g11110, Vradi11g09360, Vradi05g15150

Regulon: Vradi04g04870 targets
